A KEGG organism pathway
Organism: Methylophilus sp. TWE2 (Prokaryotes > Bacteria > Betaproteobacteria > Methylophilus)
Derived from the reference map by orthology, which does not show that the pathway is active here.

## Reaction sequence 1
Step 1: Pyruvate + Thiamin diphosphate => 2-(alpha-Hydroxyethyl)thiamine diphosphate. Pyruvate + Thiamin diphosphate <=> 2-(alpha-Hydroxyethyl)thiamine diphosphate + CO2 (R00014, EC 1.2.4.1). Catalysed by pyruvate dehydrogenase E1 component: aceE (ACJ67_09750).
Step 2: 2-(alpha-Hydroxyethyl)thiamine diphosphate + Enzyme N6-(lipoyl)lysine <=> [Dihydrolipoyllysine-residue acetyltransferase] S-acetyldihydrolipoyllysine + Thiamin diphosphate (R03270, EC 1.2.4.1). Catalysed by pyruvate dehydrogenase E1 component: aceE.
Step 3: [Dihydrolipoyllysine-residue acetyltransferase] S-acetyldihydrolipoyllysine => Acetyl-CoA + Enzyme N6-(dihydrolipoyl)lysine. Acetyl-CoA + Enzyme N6-(dihydrolipoyl)lysine <=> CoA + [Dihydrolipoyllysine-residue acetyltransferase] S-acetyldihydrolipoyllysine (R02569, EC 2.3.1.12). Catalysed by pyruvate dehydrogenase E2 component (dihydrolipoyllysine-residue acetyltransferase): ACJ67_09755.
- Alternative to steps 1-3: Pyruvate => Acetyl-CoA. Pyruvate + CoA + NAD+ <=> Acetyl-CoA + CO2 + NADH + H+ (R00209, EC 1.2.1.104). Catalysed by pyruvate dehydrogenase E1 component: aceE; dihydrolipoyl dehydrogenase: ACJ67_09785; pyruvate dehydrogenase E2 component (dihydrolipoyllysine-residue acetyltransferase): ACJ67_09755.
Step 4: Enzyme N6-(dihydrolipoyl)lysine <=> Enzyme N6-(lipoyl)lysine. Enzyme N6-(dihydrolipoyl)lysine + NAD+ <=> Enzyme N6-(lipoyl)lysine + NADH + H+ (R07618, EC 1.8.1.4). Catalysed by dihydrolipoyl dehydrogenase: ACJ67_09785.

## Reaction sequence 2
Step 1: Octanoyl-[acp] => [Lipoyl-carrier protein E2]-N6-octanoyl-L-lysine. Octanoyl-[acp] + Lipoyl-carrier protein E2 <=> [Lipoyl-carrier protein E2]-N6-octanoyl-L-lysine + Acyl-carrier protein (R12427, EC 2.3.1.181). Catalysed by lipoyl(octanoyl) transferase: ACJ67_00540.
Step 2: [Lipoyl-carrier protein E2]-N6-octanoyl-L-lysine => Enzyme N6-(dihydrolipoyl)lysine. [Lipoyl-carrier protein E2]-N6-octanoyl-L-lysine + [Fe-S] cluster scaffold protein carrying a [4Fe-4S]2+ cluster + 2 S-Adenosyl-L-methionine + 2 Reduced [2Fe-2S] ferredoxin + 8 H+ <=> Enzyme N6-(dihydrolipoyl)lysine + [Fe-S] cluster scaffold protein + 2 Hydrogen sulfide + 4 Fe2+ + 2 L-Methionine + 2 5'-Deoxyadenosine + 2 Oxidized [2Fe-2S] ferredoxin (R12423, EC 2.8.1.8). Catalysed by lipoyl synthase: ACJ67_00535.
Step 3: From the substrate of step 1: Octanoyl-[acp] => [Glycine cleavage system H]-N6-octanoyl-L-lysine. Octanoyl-[acp] + Glycine cleavage system H <=> [Glycine cleavage system H]-N6-octanoyl-L-lysine + Acyl-carrier protein (R12428, EC 2.3.1.181). Catalysed by lipoyl(octanoyl) transferase: ACJ67_00540.
Step 4: [Glycine cleavage system H]-N6-octanoyl-L-lysine => Dihydrolipoylprotein. [Glycine cleavage system H]-N6-octanoyl-L-lysine + [Fe-S] cluster scaffold protein carrying a [4Fe-4S]2+ cluster + 2 S-Adenosyl-L-methionine + 2 Reduced [2Fe-2S] ferredoxin + 8 H+ <=> Dihydrolipoylprotein + [Fe-S] cluster scaffold protein + 2 Hydrogen sulfide + 4 Fe2+ + 2 L-Methionine + 2 5'-Deoxyadenosine + 2 Oxidized [2Fe-2S] ferredoxin (R12424, EC 2.8.1.8). Catalysed by lipoyl synthase: ACJ67_00535.

## Further reactions
- Dihydrolipoylprotein <=> Lipoylprotein. Dihydrolipoylprotein + NAD+ <=> Lipoylprotein + NADH + H+ (R03815, EC 1.8.1.4). Catalysed by dihydrolipoyl dehydrogenase: ACJ67_09785.

## Other genes on the map
- ACJ67_13145: glycine cleavage system protein H [K02437]

Name of this pathway: Lipoic acid metabolism - Methylophilus sp. TWE2
KEGG pathway meu00785
Class: Metabolism > Metabolism of cofactors and vitamins

## Modules complete in this genome
- Pyruvate oxidation, pyruvate => acetyl-CoA (M00307)
- Lipoic acid biosynthesis, plants and bacteria, octanoyl-ACP => dihydrolipoyl-E2/H (M00881)
